Cellular respiration > oxidative phosphorylation > alternative NAD(P)H dehydrogenase activities > mitochondrial uncoupling protein (PUMP)
Digitaria exilis, MapMan bin assignment (PLAZA 5.0)

Identifier: 2.4.2.3
Parent bin: Cellular respiration > oxidative phosphorylation > alternative NAD(P)H dehydrogenase activities

Genes assigned to this bin (6):
Dexi8A01G0018470, Dexi7B01G0000130, DexiUA01G0004700, Dexi8B01G0016610, Dexi8B01G0016880, Dexi6A01G0010790
